Organism: Quercus lobata
Source: MapMan bin assignment (PLAZA 5.0)

Genes assigned to this bin (2):
- LOC115989784 (asparagine synthetase [glutamine-hydrolyzing])
- LOC115995151 (asparagine synthetase [glutamine-hydrolyzing] 3)

MapMan bin: Amino acid metabolism > biosynthesis > aspartate family > asparagine > glutamine-dependent asparagine synthetase
Identifier: 4.1.2.1.1
Parent bin: Amino acid metabolism > biosynthesis > aspartate family > asparagine
